PlantSEED subsystem: Pantothenate and CoA biosynthesis

Organism: Setaria italica. PlantSEED functional roles with their genes and reactions; genes were assigned by protein similarity to curated Arabidopsis enzymes.

3-methyl-2-oxobutanoate hydroxymethyltransferase (EC 2.1.2.11)
  genes: Si002048m
  H2O + 3-Methyl-2-oxobutanoate + 5-10-Methylenetetrahydrofolate <=> Tetrahydrofolate + 2-Dehydropantoate
Pantoate--beta-alanine ligase (EC 6.3.2.1)
  genes: Si036720m
  ATP + beta-Alanine + Pantoate <=> PPi + AMP + H+ + PAN
Pantothenate kinase type II, eukaryotic (EC 2.7.1.33)
  genes: Si028816m
  ATP + PAN <=> ADP + H+ + 4-phosphopantothenate
Phosphopantothenoylcysteine synthetase (EC 6.3.2.5)
  genes: Si014070m, Si019137m
  CTP + L-Cysteine + 4-phosphopantothenate => PPi + CMP + H+ + (R)-4'-Phosphopantothenoyl-L-cysteine
Phosphopantothenoylcysteine decarboxylase (EC 4.1.1.36)
  genes: Si002982m, Si006863m
  H+ + (R)-4'-Phosphopantothenoyl-L-cysteine => CO2 + Phosphopantetheine
Phosphopantetheine adenylyltransferase, type II eukaryotic (EC 2.7.7.3)
  genes: Si018301m, Si031206m
  ATP + H+ + Phosphopantetheine <=> PPi + Dephospho-CoA
Dephospho-CoA kinase (EC 2.7.1.24)
  genes: Si004328m
  ATP + Dephospho-CoA <=> ADP + CoA + H+

Class: Cofactors

MetaCyc pathways covered: coenzyme A biosynthesis I (prokaryotic); phosphopantothenate biosynthesis I